Phospholipid metabolism in Planobispora rosea

Class: Lipid metabolism. Proteins placed by automatic annotation (unreviewed entries).

Member: phosphate acyltransferase (EC 2.3.1.274). Genes: plsX_1 (Pro02_37820, A0A8J3S5G5), plsX_2 (Pro02_66580, A0A8J3WG79)
  a fatty acyl-[ACP] + phosphate = an acyl phosphate + holo-[ACP] [RHEA:42292]
Other members. Genes: Pro02_45620 (A0A8J3S6Z8), pgsA (Pro02_07140, A0A8J3WBX1)
